EMBL GEMs Nitratiruptor tergarcus DSM 16512: Valine, leucine, and isoleucine metabolism
Organism: Nitratiruptor tergarcus DSM 16512
16 reactions and 10 genes.
The model file names no subsystems; reactions are grouped by the subsystem or pathway that their identifiers have in BiGG, VMH, KEGG or MetaCyc, so a group may be only a fragment of its pathway.

reaction | equation | compartment | EC | gene rule | PMID
Dihydroxy-acid dehydratase (2,3-dihydroxy-3-methylbutanoate) | (R)-2,3-Dihydroxy-3-methylbutanoate -> 3-Methyl-2-oxobutanoate + H2O | cytosol | 4.2.1.9 | WP_084275063.1 | -
2-isopropylmalate synthase | 3-Methyl-2-oxobutanoate + Acetyl-CoA + H2O -> 3-Carboxy-3-hydroxy-4-methylpentanoate + Coenzyme A + H+ | cytosol | 2.3.3.13 | WP_084276501.1 | -
2-isopropylmalate hydratase | 2-Isopropylmaleate + H2O <-> 3-Carboxy-3-hydroxy-4-methylpentanoate | cytosol | 4.2.1.33 | WP_084274801.1 and WP_084275691.1 | -
Valine transaminase | 2-Oxoglutarate + L-Valine <-> 3-Methyl-2-oxobutanoate + L-Glutamate | cytosol | 2.6.1.6 | WP_084274637.1 | -
Valine-pyruvate aminotransferase | 3-Methyl-2-oxobutanoate + L-Alanine -> Pyruvate + L-Valine | cytosol | 2.6.1.66 | - | -
2-aceto-2-hydroxybutanoate synthase | 2-Oxobutanoate + H+ + Pyruvate -> (S)-2-Aceto-2-hydroxybutanoate + CO2 | cytosol | 2.2.1.6 | WP_084275805.1 and WP_084275806.1 | -
Ketol-acid reductoisomerase (2-Acetolactate) | (S)-2-Aceto-2-hydroxybutanoate + H+ + Nicotinamide adenine dinucleotide phosphate - reduced <-> (R)-2,3-Dihydroxy-3-methylpentanoate + Nicotinamide adenine dinucleotide phosphate | cytosol | 1.1.1.86 | WP_084275610.1 | -
Dihydroxy-acid dehydratase (2,3-dihydroxy-3-methylpentanoate) | (R)-2,3-Dihydroxy-3-methylpentanoate -> (S)-3-Methyl-2-oxopentanoate + H2O | cytosol | 4.2.1.9 | WP_084275063.1 | -
Isoleucine transaminase | 2-Oxoglutarate + L-Isoleucine <-> (S)-3-Methyl-2-oxopentanoate + L-Glutamate | cytosol | 2.6.1.42 | WP_084274637.1 | -
Leucine transaminase (irreversible) | 4-Methyl-2-oxopentanoate + L-Glutamate -> 2-Oxoglutarate + L-Leucine | cytosol | 2.6.1.67 | WP_084274637.1 | -
Acetolactate synthase | H+ + 2 Pyruvate -> (S)-2-Acetolactate + CO2 | cytosol | 2.2.1.6 | WP_084275805.1 and WP_084275806.1 | -
Ketol-acid reductoisomerase (2,3-dihydroxy-3-methylbutanoate) | (R)-2,3-Dihydroxy-3-methylbutanoate + Nicotinamide adenine dinucleotide phosphate <-> (S)-2-Acetolactate + H+ + Nicotinamide adenine dinucleotide phosphate - reduced | cytosol | 1.1.1.86 | WP_084275610.1 | -
3-isopropylmalate dehydrogenase | 3-Carboxy-2-hydroxy-4-methylpentanoate + Nicotinamide adenine dinucleotide -> 3-Carboxy-4-methyl-2-oxopentanoate + H+ + Nicotinamide adenine dinucleotide - reduced | cytosol | 1.1.1.85 | WP_084275692.1 | -
2-Oxo-4-methyl-3-carboxypentanoate decarboxylation | 3-Carboxy-4-methyl-2-oxopentanoate + H+ -> 4-Methyl-2-oxopentanoate + CO2 | cytosol | 1.1.1.85 | none (spontaneous) | -
3-isopropylmalate dehydratase | 3-Carboxy-2-hydroxy-4-methylpentanoate <-> 2-Isopropylmaleate + H2O | cytosol | 4.2.1.33 | WP_084274801.1 and WP_084275691.1 | -
L-threonine deaminase | L-Threonine -> 2-Oxobutanoate + Ammonium | cytosol | 4.3.1.19 | WP_084275803.1 | -

Genes: WP_084275805.1, WP_084275806.1, WP_084275063.1, WP_084274637.1, WP_084275692.1, WP_084274801.1, WP_084275691.1, WP_084276501.1, WP_084275610.1, WP_084275803.1